Salmonella enterica subsp. enterica serovar Paratyphi B str. SPB7
============================================================

Carbohydrate-active enzymes of this genome, by CAZy family (locus or protein name [GenBank protein]).
Taxonomy ID: 1016998
Lineage: cellular organisms; Bacteria; Pseudomonadati; Pseudomonadota; Gammaproteobacteria; Enterobacterales; Enterobacteriaceae; Salmonella; Salmonella enterica; Salmonella enterica subsp. enterica; Salmonella enterica subsp. enterica serovar Paratyphi B
Glycoside Hydrolases (GH) in 52 proteins; GlycosylTransferases (GT) in 46 proteins; Carbohydrate Esterases (CE) in 3 proteins; Carbohydrate-Binding Modules (CBM) in 12 proteins

GH1 (2): SPAB_03799 [ABX69131.1]; SPAB_04693 [ABX70004.1]
GH3 (2): SPAB_00854 [ABX66278.1]; SPAB_02313 [ABX67696.1]
GH4 (2): SPAB_02024 [ABX67411.1]; SPAB_05300 [ABX70575.1]
GH8 (1): SPAB_04494 [ABX69809.1]
GH13 (4): SPAB_01187 [ABX66602.1]; SPAB_01740 [ABX67133.1]; SPAB_04553 [ABX69866.1]; SPAB_05605 [ABX70874.1]
GH18+CBM5 (1): SPAB_00022 [ABX65466.1]
GH19 (4): SPAB_00999 [ABX66421.1]; SPAB_02172 [ABX67555.1]; SPAB_02243 [ABX67626.1]; SPAB_01313 (fragment) [ABX66723.1]
GH19+CBM73 (1): SPAB_00298 [ABX65739.1]
GH23 (6): SPAB_00359 [ABX65795.1]; SPAB_01420 [ABX66827.1]; SPAB_02223 [ABX67606.1]; SPAB_03579 [ABX68920.1]; SPAB_03879 [ABX69210.1]; SPAB_05760 [ABX71025.1]
GH23+CBM50+CBM50 (1): SPAB_03354 [ABX68711.1]
GH24 (1): SPAB_04474 (fragment) [ABX69789.1]
GH30 (1): SPAB_05573 [ABX70842.1]
GH31 (3): SPAB_00051 [ABX65494.1]; SPAB_04651 [ABX69964.1]; SPAB_04977 [ABX70269.1]
GH33 (1): SPAB_02110 [ABX67494.1]
GH37 (2): SPAB_01423 [ABX66830.1]; SPAB_04472 [ABX69787.1]
GH43 (1): SPAB_00184 [ABX65626.1]
GH73 (2): SPAB_02344 [ABX67726.1]; SPAB_04550 [ABX69863.1]
GH77 (1): SPAB_04373 [ABX69689.1]
GH102 (1): SPAB_03719 [ABX69056.1]
GH103 (1): SPAB_03520 [ABX68861.1]
GH105 (1): SPAB_01249 [ABX66661.1]
GH108 (1): SPAB_00019 [ABX65463.1]
GH127 (1): SPAB_04572 [ABX69885.1]
GH186 (2): SPAB_02381 [ABX67763.1]; SPAB_01657 [ABX67051.1]
GHnc (4): SPAB_05363 [ABX70636.1]; SPAB_05371 [ABX70644.1]; SPAB_04726 [ABX70037.1]; SPAB_02324 [ABX67707.1]
GT1 (1): SPAB_03444 [ABX68791.1]
GT2 (11): SPAB_00683 [ABX66109.1]; SPAB_00915 [ABX66337.1]; SPAB_00919 [ABX66341.1]; SPAB_00943 [ABX66365.1]; SPAB_00946 [ABX66368.1]; SPAB_02380 [ABX67762.1]; SPAB_02809 [ABX68181.1]; SPAB_02813 [ABX68185.1]; SPAB_03003 [ABX68367.1]; SPAB_04496 [ABX69811.1]; SPAB_04604 [ABX69917.1]
GT4 (8): SPAB_00917 [ABX66339.1]; SPAB_00924 [ABX66346.1]; SPAB_00930 [ABX66352.1]; SPAB_00945 [ABX66367.1]; SPAB_02812 [ABX68184.1]; SPAB_04611 [ABX69924.1]; SPAB_04616 [ABX69929.1]; SPAB_04619 [ABX69932.1]
GT5 (1): SPAB_04390 [ABX69706.1]
GT8 (2): SPAB_04614 [ABX69927.1]; SPAB_04615 [ABX69928.1]
GT9 (3): SPAB_04608 [ABX69921.1]; SPAB_04609 [ABX69922.1]; SPAB_04620 [ABX69933.1]
GT19 (1): SPAB_00293 [ABX65734.1]
GT20 (1): SPAB_01230 [ABX66642.1]
GT26 (1): SPAB_04874 [ABX70178.1]
GT28 (1): SPAB_00162 [ABX65604.1]
GT30 (1): SPAB_04623 [ABX69936.1]
GT35 (2): SPAB_04374 [ABX69690.1]; SPAB_04389 [ABX69705.1]
GT51 (4): SPAB_00241 [ABX65683.1]; SPAB_00407 [ABX65841.1]; SPAB_04144 [ABX69468.1]; SPAB_04346 [ABX69662.1]
GT56 (1): SPAB_04872 [ABX70176.1]
GT73 (1): SPAB_04612 [ABX69925.1]
GT83 (1): SPAB_00680 [ABX66106.1]
GT119 (2): SPAB_00161 [ABX65603.1]; SPAB_02913 [ABX68277.1]
GT120 (1): SPAB_04873 [ABX70177.1]
GT121 (1): SPAB_04610 [ABX69923.1]
GTnc (2): SPAB_02808 (fragment) [ABX68180.1]; SPAB_05147 [ABX70428.1]
CE8 (1): SPAB_02733 [ABX68111.1]
CE9 (1): SPAB_02860 [ABX68232.1]
CE11 (1): SPAB_00168 [ABX65610.1]
CBM34+GH13 (1): SPAB_03186 [ABX68547.1]
CBM48+GH13 (4): SPAB_01739 [ABX67132.1]; SPAB_01741 [ABX67134.1]; SPAB_04392 [ABX69708.1]; SPAB_04393 [ABX69709.1]
CBM50 (4): SPAB_03784 [ABX69116.1]; SPAB_01276 [ABX66688.1]; SPAB_03471 [ABX68818.1]; SPAB_03638 [ABX68978.1]